Bacterial secretion system - Mycobacterium lepromatosis
KEGG pathway mlm03070
Organism: Mycobacterium lepromatosis (Prokaryotes > Bacteria > Actinomycetota > Mycobacterium)
Projected from a reference pathway through KEGG orthologs, so not all of it need apply to this organism.
Class: Environmental Information Processing > Membrane transport

[Genes]
secD (MLPF_0692): protein translocase subunit SecD [K03072]
secF (MLPF_0693): protein translocase subunit SecF [K03074]
secE (MLPF_2418): protein translocase subunit SecE [K03073]
secG (MLPF_0792): protein-export membrane protein SecG [K03075]
secY (MLPF_2329): protein translocase subunit SecY [K03076]
yajC (MLPF_0691): preprotein translocase subunit YajC [K03210]
yidC (MLPF_3429): protein translocase component YidC [K03217]
secA (MLPF_1215): protein translocase subunit SecA 1 [K03070; EC 7.4.2.8]
secA (MLPF_3137): accessory Sec system translocase SecA2 [K03070; EC 7.4.2.8]
ftsY (MLPF_1701): signal recognition particle-docking protein FtsY [K03110]
ffh (MLPF_1707): signal recognition particle protein [K03106; EC 3.6.5.4]
tatA (MLPF_3308): twin arginine translocase protein A [K03116]
tatB (MLPF_1482): twin-arginine translocase subunit TatB [K03117]
tatC (MLPF_3307): twin-arginine translocase subunit TatC [K03118]
